# Sulfur metabolism - Euzebya pacifica
KEGG pathway euz00920
Organism: Euzebya pacifica (Prokaryotes > Bacteria > Actinomycetota > Euzebya)
The steps and any description are KEGG's general ones. This genome's genes are matched to them by orthology.
Class: Metabolism > Energy metabolism

[Assimilatory sulfate reduction, sulfate => H2S (module M00176, complete in this genome)]
(1) Sulfate <=> Adenylyl sulfate. ATP + Sulfate <=> Diphosphate + Adenylyl sulfate (R00529, EC 2.7.7.4). Catalysed by bifunctional enzyme CysN/CysC: DVS28_a3525; sulfate adenylyltransferase subunit 2: DVS28_a3522; sulfate adenylyltransferase: DVS28_a0781.
(2) Adenylyl sulfate => 3'-Phosphoadenylyl sulfate. ATP + Adenylyl sulfate <=> ADP + 3'-Phosphoadenylyl sulfate (R00509, EC 2.7.1.25). Catalysed by bifunctional enzyme CysN/CysC: DVS28_a3525.
(3) 3'-Phosphoadenylyl sulfate => Sulfite. Thioredoxin + 3'-Phosphoadenylyl sulfate <=> Thioredoxin disulfide + Sulfite + Adenosine 3',5'-bisphosphate (R02021, EC 1.8.4.8). Catalysed by phosphoadenosine phosphosulfate reductase: DVS28_a4794.
(4) Sulfite <=> Hydrogen sulfide. Hydrogen sulfide + 6 Oxidized ferredoxin + 3 H2O <=> Sulfite + 6 Reduced ferredoxin + 6 H+ (R00859, EC 1.8.7.1). Catalysed by sulfite reductase (ferredoxin): DVS28_a3946.

[Further reactions]
3-(Methylthio)propanoyl-CoA => 3-(Methylthio)acryloyl-CoA. 3-(Methylthio)propanoyl-CoA + Acceptor <=> 3-(Methylthio)acryloyl-CoA + Reduced acceptor (R11130, EC 1.3.99.41). Catalysed by 3-(methylsulfanyl)propanoyl-CoA dehydrogenase: DVS28_a2414.
3'-Phosphoadenylyl sulfate => Adenylyl sulfate. 3'-Phosphoadenylyl sulfate + H2O <=> Adenylyl sulfate + Orthophosphate (R00508, EC 3.1.3.7). Catalysed by 3'(2'), 5'-bisphosphate nucleotidase: DVS28_a3053, DVS28_a4973; bifunctional oligoribonuclease and PAP phosphatase NrnA: DVS28_a3381.
O-Succinyl-L-homoserine + Hydrogen sulfide => Succinate + L-Homocysteine. O-Succinyl-L-homoserine + Hydrogen sulfide <=> L-Homocysteine + Succinate (R01288, EC 2.5.1.48, 2.5.1.-). Catalysed by cystathionine gamma-synthase: DVS28_a1508, DVS28_a1564, DVS28_a4725; O-succinylhomoserine sulfhydrylase: DVS28_a2374.
Hydrogen sulfide => Polysulfide. n Hydrogen sulfide + n Quinone <=> Polysulfide + n Hydroquinone (R10152, EC 1.8.5.4). Catalysed by sulfide:quinone oxidoreductase: DVS28_a0053.
Thiosulfate => Sulfite. Thiosulfate + Cyanide ion <=> Sulfite + Thiocyanate (R01931, EC 2.8.1.1). Catalysed by thiosulfate/3-mercaptopyruvate sulfurtransferase: DVS28_a2548, DVS28_a3194.
L-Homoserine => O-Succinyl-L-homoserine. Succinyl-CoA + L-Homoserine <=> CoA + O-Succinyl-L-homoserine (R01777, EC 2.3.1.46). Catalysed by homoserine O-succinyltransferase/O-acetyltransferase: DVS28_a2661.

[Modules complete in this genome]
Assimilatory sulfate reduction, sulfate => H2S (M00176)
